Citrate cycle (TCA cycle) in Lachancea fermentati
Subsystem of ecModel_batch_curated (Yeast-Species-GEMs, ec_Lachancea_fermentati_GEM), a genome-scale metabolic model of Lachancea fermentati. It holds 64 reactions and 28 genes.

- L-glycine [mitochondrion] + NAD [mitochondrion] + THF [mitochondrion] + 3.0899e-07 prot_A0A1G4M885 [cytoplasm] + 3.0899e-07 prot_A0A1G4M992 [cytoplasm] + 3.0899e-07 prot_A0A1G4MCK6 [cytoplasm] + 3.0899e-07 prot_A0A1G4MCM7 [cytoplasm] => 5,10-methylenetetrahydrofolate [mitochondrion] + ammonium [mitochondrion] + CO2 [mitochondrion] + NADH [mitochondrion]. glycine cleavage system (No1), encoded by A0A1G4MCK6_LACFM and A0A1G4MCM7_LACFM and A0A1G4M885_LACFM and A0A1G4M992_LACFM.
- isocitrate + NADP(+) => pmet_r_0661 in the peroxisome. isocitrate dehydrogenase (NADP+), peroxisomal (arm), encoded by A0A1G4MFD3_LACFM or A0A1G4MDN4_LACFM.
- 4.7646e-06 prot_A0A1G4MFD3 [cytoplasm] + pmet_r_0661 [peroxisome] => 2-oxoglutarate [peroxisome] + CO2 [peroxisome] + NADPH [peroxisome]. isocitrate dehydrogenase (NADP+), peroxisomal (No1), encoded by A0A1G4MFD3_LACFM.
- 4.7646e-06 prot_A0A1G4MDN4 [cytoplasm] + pmet_r_0661 [peroxisome] => 2-oxoglutarate [peroxisome] + CO2 [peroxisome] + NADPH [peroxisome]. isocitrate dehydrogenase (NADP+), peroxisomal (No2), encoded by A0A1G4MDN4_LACFM.
- ATP + bicarbonate + pyruvate + 4.6296e-06 prot_A0A1G4M9L8 => ADP + H+ + oxaloacetate + phosphate in the cytoplasm. pyruvate carboxylase (No1), encoded by A0A1G4M9L8_LACFM.
- ATP + oxaloacetate => ADP + CO2 + phosphoenolpyruvate in the cytoplasm. phosphoenolpyruvate carboxykinase (EC 4.1.1.49), encoded by A0A1G4ME49_LACFM.
- CoA [mitochondrion] + NAD [mitochondrion] + pyruvate [mitochondrion] + 3.9739e-06 prot_A0A1G4M885 [cytoplasm] + 3.9739e-06 prot_A0A1G4M705 [cytoplasm] + 3.9739e-06 prot_A0A1G4M9M1 [cytoplasm] + 3.9739e-06 prot_A0A1G4ME52 [cytoplasm] + 3.9739e-06 prot_A0A1G4MKI1 [cytoplasm] => acetyl-CoA [mitochondrion] + CO2 [mitochondrion] + NADH [mitochondrion]. pyruvate dehydrogenase (No1), encoded by A0A1G4M9M1_LACFM and A0A1G4MKI1_LACFM and A0A1G4M885_LACFM and A0A1G4M705_LACFM and A0A1G4ME52_LACFM.
- acetyl-CoA + H2O + oxaloacetate => citrate + CoA + H+ in the mitochondrion. citrate synthase (EC 2.3.3.1), encoded by A0A1G4MFA4_LACFM.
- citrate => pmet_r_0302 in the mitochondrion. citrate to cis-aconitate(3-) (arm), encoded by A0A1G4MGT4_LACFM or A0A1G4MAY9_LACFM.
- 1.382e-10 prot_A0A1G4MGT4 [cytoplasm] + pmet_r_0302 [mitochondrion] => cis-aconitate [mitochondrion] + H2O [mitochondrion]. citrate to cis-aconitate(3-) (No1), encoded by A0A1G4MGT4_LACFM.
- cis-aconitate + H2O => pmet_r_0280 in the mitochondrion. cis-aconitate(3-) to isocitrate (arm), encoded by A0A1G4MGT4_LACFM or A0A1G4MAY9_LACFM.
- pmet_r_0280 [mitochondrion] + 1.382e-10 prot_A0A1G4MGT4 [cytoplasm] => isocitrate [mitochondrion]. cis-aconitate(3-) to isocitrate (No1), encoded by A0A1G4MGT4_LACFM.
- isocitrate + NAD => 2-oxoglutarate + CO2 + NADH in the mitochondrion. isocitrate dehydrogenase (NAD+) (EC 1.1.1.41), encoded by A0A1G4MDK9_LACFM and A0A1G4MF16_LACFM.
- 2-oxoglutarate [mitochondrion] + H+ [mitochondrion] + lipoamide [mitochondrion] + 4.2801e-07 prot_A0A1G4M885 [cytoplasm] + 4.2801e-07 prot_A0A1G4ME35 [cytoplasm] + 4.2801e-07 prot_A0A1G4MJZ1 [cytoplasm] => CO2 [mitochondrion] + S(8)-succinyldihydrolipoamide [mitochondrion]. oxoglutarate dehydrogenase (lipoamide) (No1), encoded by A0A1G4MJZ1_LACFM and A0A1G4M885_LACFM and A0A1G4ME35_LACFM.
- CoA [mitochondrion] + S(8)-succinyldihydrolipoamide [mitochondrion] + 3.0899e-07 prot_A0A1G4M885 [cytoplasm] + 3.0899e-07 prot_A0A1G4ME35 [cytoplasm] + 3.0899e-07 prot_A0A1G4MJZ1 [cytoplasm] => dihydrolipoamide [mitochondrion] + succinyl-CoA [mitochondrion]. oxoglutarate dehydrogenase (dihydrolipoamide S-succinyltransferase) (No1), encoded by A0A1G4MJZ1_LACFM and A0A1G4M885_LACFM and A0A1G4ME35_LACFM.
- dihydrolipoamide + NAD => pmet_r_0505 in the mitochondrion. glycine-cleavage complex (lipoamide) (arm), encoded by (A0A1G4MCK6_LACFM and A0A1G4MCM7_LACFM and A0A1G4M885_LACFM and A0A1G4M992_LACFM) or (A0A1G4MJZ1_LACFM and A0A1G4M885_LACFM and A0A1G4ME35_LACFM).
- 3.0899e-07 prot_A0A1G4M885 [cytoplasm] + 3.0899e-07 prot_A0A1G4M992 [cytoplasm] + 3.0899e-07 prot_A0A1G4MCK6 [cytoplasm] + 3.0899e-07 prot_A0A1G4MCM7 [cytoplasm] + pmet_r_0505 [mitochondrion] => H+ [mitochondrion] + lipoamide [mitochondrion] + NADH [mitochondrion]. glycine-cleavage complex (lipoamide) (No1), encoded by A0A1G4MCK6_LACFM and A0A1G4MCM7_LACFM and A0A1G4M885_LACFM and A0A1G4M992_LACFM.
- H+ [mitochondrion] + L-glycine [mitochondrion] + lipoamide [mitochondrion] + 4.2801e-07 prot_A0A1G4M885 [cytoplasm] + 4.2801e-07 prot_A0A1G4M992 [cytoplasm] + 4.2801e-07 prot_A0A1G4MCK6 [cytoplasm] + 4.2801e-07 prot_A0A1G4MCM7 [cytoplasm] => CO2 [mitochondrion] + S(8)-aminomethyldihydrolipoamide [mitochondrion]. glycine-cleavage complex (lipoamide) (No1), encoded by A0A1G4MCK6_LACFM and A0A1G4MCM7_LACFM and A0A1G4M885_LACFM and A0A1G4M992_LACFM.
- S(8)-aminomethyldihydrolipoamide [mitochondrion] + THF [mitochondrion] + 3.0899e-07 prot_A0A1G4M885 [cytoplasm] + 3.0899e-07 prot_A0A1G4M992 [cytoplasm] + 3.0899e-07 prot_A0A1G4MCK6 [cytoplasm] + 3.0899e-07 prot_A0A1G4MCM7 [cytoplasm] => 5,10-methylenetetrahydrofolate [mitochondrion] + ammonium [mitochondrion] + dihydrolipoamide [mitochondrion]. glycine-cleavage system (lipoamide) (No1), encoded by A0A1G4MCK6_LACFM and A0A1G4MCM7_LACFM and A0A1G4M885_LACFM and A0A1G4M992_LACFM.
- 3.0899e-07 prot_A0A1G4M885 [cytoplasm] + pmet_r_0505 [mitochondrion] + 3.0899e-07 prot_A0A1G4ME35 [cytoplasm] + 3.0899e-07 prot_A0A1G4MJZ1 [cytoplasm] => H+ [mitochondrion] + lipoamide [mitochondrion] + NADH [mitochondrion]. glycine-cleavage complex (lipoamide) (No2), encoded by A0A1G4MJZ1_LACFM and A0A1G4M885_LACFM and A0A1G4ME35_LACFM.
- ADP [mitochondrion] + phosphate [mitochondrion] + succinyl-CoA [mitochondrion] + 1.382e-06 prot_A0A1G4MG36 [cytoplasm] + 1.382e-06 prot_A0A1G4MJ41 [cytoplasm] => ATP [mitochondrion] + CoA [mitochondrion] + succinate [mitochondrion]. succinate-CoA ligase (ADP-forming) (No1), encoded by A0A1G4MJ41_LACFM and A0A1G4MG36_LACFM.
- succinate [mitochondrion] + ubiquinone-6 [mitochondrion] + 1.6633e-06 prot_A0A1G4M6X1 [cytoplasm] + 1.6633e-06 prot_A0A1G4MA09 [cytoplasm] + 1.6633e-06 prot_A0A1G4MBC6 [cytoplasm] + 1.6633e-06 prot_A0A1G4MJS7 [cytoplasm] => fumarate [mitochondrion] + ubiquinol-6 [mitochondrion]. succinate dehydrogenase (ubiquinone-6) (No1), encoded by A0A1G4MJS7_LACFM and A0A1G4M6X1_LACFM and A0A1G4MA09_LACFM and A0A1G4MBC6_LACFM.
- fumarate + H2O => (S)-malate in the mitochondrion. fumarase (EC 4.2.1.2), encoded by A0A1G4MC71_LACFM.
- (S)-malate => fumarate + H2O in the mitochondrion. fumarase (reversible) (EC 4.2.1.2), encoded by A0A1G4MC71_LACFM.
- fumarate [mitochondrion] + ubiquinol-6 [mitochondrion] + 4.6296e-06 prot_A0A1G4M6X1 [cytoplasm] + 4.6296e-06 prot_A0A1G4MA09 [cytoplasm] + 4.6296e-06 prot_A0A1G4MBC6 [cytoplasm] + 4.6296e-06 prot_A0A1G4MJS7 [cytoplasm] => succinate [mitochondrion] + ubiquinone-6 [mitochondrion]. succinate dehydrogenase (ubiquinone-6) (reversible) (No1), encoded by A0A1G4MJS7_LACFM and A0A1G4M6X1_LACFM and A0A1G4MA09_LACFM and A0A1G4MBC6_LACFM.
- (S)-malate [mitochondrion] + NAD [mitochondrion] + 1.5432e-05 prot_A0A1G4MAS0 [cytoplasm] => H+ [mitochondrion] + NADH [mitochondrion] + oxaloacetate [mitochondrion]. malate dehydrogenase (No1), encoded by A0A1G4MAS0_LACFM.
- H+ [mitochondrion] + NADH [mitochondrion] + oxaloacetate [mitochondrion] + 6.101e-08 prot_A0A1G4MAS0 [cytoplasm] => (S)-malate [mitochondrion] + NAD [mitochondrion]. malate dehydrogenase (reversible) (No1), encoded by A0A1G4MAS0_LACFM.
- isocitrate + NADP(+) => pmet_r_2131 in the mitochondrion. isocitrate dehydrogenase (arm), encoded by A0A1G4MFD3_LACFM or A0A1G4MDN4_LACFM.
- 4.7646e-06 prot_A0A1G4MFD3 [cytoplasm] + pmet_r_2131 [mitochondrion] => 2-oxoglutarate [mitochondrion] + CO2 [mitochondrion] + NADPH [mitochondrion]. isocitrate dehydrogenase (No1), encoded by A0A1G4MFD3_LACFM.
- 4.7646e-06 prot_A0A1G4MDN4 [cytoplasm] + pmet_r_2131 [mitochondrion] => 2-oxoglutarate [mitochondrion] + CO2 [mitochondrion] + NADPH [mitochondrion]. isocitrate dehydrogenase (No2), encoded by A0A1G4MDN4_LACFM.
- isocitrate => pmet_r_0280_REV in the mitochondrion. cis-aconitate(3-) to isocitrate (reversible) (arm), encoded by A0A1G4MGT4_LACFM or A0A1G4MAY9_LACFM.
- 1.382e-10 prot_A0A1G4MGT4 [cytoplasm] + pmet_r_0280_REV [mitochondrion] => cis-aconitate [mitochondrion] + H2O [mitochondrion]. cis-aconitate(3-) to isocitrate (reversible) (No1), encoded by A0A1G4MGT4_LACFM.
- cis-aconitate + H2O => pmet_r_0302_REV in the mitochondrion. citrate to cis-aconitate(3-) (reversible) (arm), encoded by A0A1G4MGT4_LACFM or A0A1G4MAY9_LACFM.
- 1.382e-10 prot_A0A1G4MGT4 [cytoplasm] + pmet_r_0302_REV [mitochondrion] => citrate [mitochondrion]. citrate to cis-aconitate(3-) (reversible) (No1), encoded by A0A1G4MGT4_LACFM.
- 1.382e-10 prot_A0A1G4MAY9 [cytoplasm] + pmet_r_0302_REV [mitochondrion] => citrate [mitochondrion]. citrate to cis-aconitate(3-) (reversible) (No2), encoded by A0A1G4MAY9_LACFM.
- 1.382e-10 prot_A0A1G4MAY9 [cytoplasm] + pmet_r_0280_REV [mitochondrion] => cis-aconitate [mitochondrion] + H2O [mitochondrion]. cis-aconitate(3-) to isocitrate (reversible) (No2), encoded by A0A1G4MAY9_LACFM.
- pmet_r_0280 [mitochondrion] + 1.382e-10 prot_A0A1G4MAY9 [cytoplasm] => isocitrate [mitochondrion]. cis-aconitate(3-) to isocitrate (No2), encoded by A0A1G4MAY9_LACFM.
- 1.382e-10 prot_A0A1G4MAY9 [cytoplasm] + pmet_r_0302 [mitochondrion] => cis-aconitate [mitochondrion] + H2O [mitochondrion]. citrate to cis-aconitate(3-) (No2), encoded by A0A1G4MAY9_LACFM.
- 5,10-methenyl-THF [mitochondrion] + H2O [mitochondrion] + 3.0899e-07 prot_A0A1G4M885 [cytoplasm] + 3.0899e-07 prot_A0A1G4M992 [cytoplasm] + 3.0899e-07 prot_A0A1G4MCK6 [cytoplasm] + 3.0899e-07 prot_A0A1G4MCM7 [cytoplasm] => 5-formyltetrahydrofolic acid [mitochondrion] + H+ [mitochondrion]. tetrahydrofolate aminomethyltransferase (No1), encoded by A0A1G4MCK6_LACFM and A0A1G4MCM7_LACFM and A0A1G4M885_LACFM and A0A1G4M992_LACFM.
- acetyl-CoA + H2O + oxaloacetate => citrate + CoA + H+ in the peroxisome. citrate synthase, peroxisomal (EC 2.3.3.16), encoded by A0A1G4MFA4_LACFM.
- fumarate + H2O => (S)-malate in the cytoplasm. fumarase, cytoplasmic (EC 4.2.1.2), encoded by A0A1G4MC71_LACFM.
- (S)-malate => fumarate + H2O in the cytoplasm. fumarase, cytoplasmic (reversible) (EC 4.2.1.2), encoded by A0A1G4MC71_LACFM.
- citrate => pmet_r_0303 in the cytoplasm. citrate to cis-aconitate(3-), cytoplasmic (arm), encoded by A0A1G4MGT4_LACFM or A0A1G4MAY9_LACFM.
- 1.382e-10 prot_A0A1G4MGT4 + pmet_r_0303 => cis-aconitate + H2O in the cytoplasm. citrate to cis-aconitate(3-), cytoplasmic (No1), encoded by A0A1G4MGT4_LACFM.
- cis-aconitate + H2O => pmet_r_2305 in the cytoplasm. cis-aconitate(3-) to isocitrate (arm), encoded by A0A1G4MGT4_LACFM or A0A1G4MAY9_LACFM.
- 1.382e-10 prot_A0A1G4MGT4 + pmet_r_2305 => isocitrate in the cytoplasm. cis-aconitate(3-) to isocitrate (No1), encoded by A0A1G4MGT4_LACFM.
- isocitrate + NADP(+) => pmet_r_0659 in the cytoplasm. isocitrate dehydrogenase (NADP) (arm), encoded by A0A1G4MFD3_LACFM or A0A1G4MDN4_LACFM.
- pmet_r_0659 + 4.7646e-06 prot_A0A1G4MFD3 => 2-oxoglutarate + CO2 + NADPH in the cytoplasm. isocitrate dehydrogenase (NADP) (No1), encoded by A0A1G4MFD3_LACFM.
- pmet_r_0659 + 4.7646e-06 prot_A0A1G4MDN4 => 2-oxoglutarate + CO2 + NADPH in the cytoplasm. isocitrate dehydrogenase (NADP) (No2), encoded by A0A1G4MDN4_LACFM.
- isocitrate => pmet_r_2305_REV in the cytoplasm. cis-aconitate(3-) to isocitrate (reversible) (arm), encoded by A0A1G4MGT4_LACFM or A0A1G4MAY9_LACFM.
- 1.382e-10 prot_A0A1G4MGT4 + pmet_r_2305_REV => cis-aconitate + H2O in the cytoplasm. cis-aconitate(3-) to isocitrate (reversible) (No1), encoded by A0A1G4MGT4_LACFM.
- cis-aconitate + H2O => pmet_r_0303_REV in the cytoplasm. citrate to cis-aconitate(3-), cytoplasmic (reversible) (arm), encoded by A0A1G4MGT4_LACFM or A0A1G4MAY9_LACFM.
- 1.382e-10 prot_A0A1G4MGT4 + pmet_r_0303_REV => citrate in the cytoplasm. citrate to cis-aconitate(3-), cytoplasmic (reversible) (No1), encoded by A0A1G4MGT4_LACFM.
- 1.382e-10 prot_A0A1G4MAY9 + pmet_r_0303_REV => citrate in the cytoplasm. citrate to cis-aconitate(3-), cytoplasmic (reversible) (No2), encoded by A0A1G4MAY9_LACFM.
- 1.382e-10 prot_A0A1G4MAY9 + pmet_r_2305_REV => cis-aconitate + H2O in the cytoplasm. cis-aconitate(3-) to isocitrate (reversible) (No2), encoded by A0A1G4MAY9_LACFM.
- 1.382e-10 prot_A0A1G4MAY9 + pmet_r_2305 => isocitrate in the cytoplasm. cis-aconitate(3-) to isocitrate (No2), encoded by A0A1G4MAY9_LACFM.
- 1.382e-10 prot_A0A1G4MAY9 + pmet_r_0303 => cis-aconitate + H2O in the cytoplasm. citrate to cis-aconitate(3-), cytoplasmic (No2), encoded by A0A1G4MAY9_LACFM.
- H+ [mitochondrion] + L-glycine [mitochondrion] + lipoylprotein [mitochondrion] + 3.0899e-07 prot_A0A1G4M885 [cytoplasm] + 3.0899e-07 prot_A0A1G4M992 [cytoplasm] + 3.0899e-07 prot_A0A1G4MCK6 [cytoplasm] + 3.0899e-07 prot_A0A1G4MCM7 [cytoplasm] => CO2 [mitochondrion] + S(8)-aminomethyldihydrolipoylprotein [mitochondrion]. glycine-cleavage complex (lipoylprotein) (No1), encoded by A0A1G4MCK6_LACFM and A0A1G4MCM7_LACFM and A0A1G4M885_LACFM and A0A1G4M992_LACFM.
- S(8)-aminomethyldihydrolipoylprotein [mitochondrion] + THF [mitochondrion] + 3.0899e-07 prot_A0A1G4M885 [cytoplasm] + 3.0899e-07 prot_A0A1G4M992 [cytoplasm] + 3.0899e-07 prot_A0A1G4MCK6 [cytoplasm] + 3.0899e-07 prot_A0A1G4MCM7 [cytoplasm] => 5,10-methylenetetrahydrofolate [mitochondrion] + ammonium [mitochondrion] + dihydrolipoylprotein [mitochondrion]. glycine-cleavage complex (lipoylprotein) (No1), encoded by A0A1G4MCK6_LACFM and A0A1G4MCM7_LACFM and A0A1G4M885_LACFM and A0A1G4M992_LACFM.
- dihydrolipoylprotein [mitochondrion] + NAD [mitochondrion] + 3.0899e-07 prot_A0A1G4M885 [cytoplasm] + 3.0899e-07 prot_A0A1G4M992 [cytoplasm] + 3.0899e-07 prot_A0A1G4MCK6 [cytoplasm] + 3.0899e-07 prot_A0A1G4MCM7 [cytoplasm] => H+ [mitochondrion] + lipoylprotein [mitochondrion] + NADH [mitochondrion]. glycine-cleavage complex (lipoylprotein) (No1), encoded by A0A1G4MCK6_LACFM and A0A1G4MCM7_LACFM and A0A1G4M885_LACFM and A0A1G4M992_LACFM.
- ATP [mitochondrion] + CoA [mitochondrion] + itaconate [mitochondrion] + 4.7241e-06 prot_A0A1G4MG36 [cytoplasm] + 4.7241e-06 prot_A0A1G4MJ41 [cytoplasm] => ADP [mitochondrion] + itaconyl-CoA [mitochondrion] + phosphate [mitochondrion]. itaconate-CoA ligase (ADP-forming) (No1), encoded by A0A1G4MJ41_LACFM and A0A1G4MG36_LACFM.
- ADP [mitochondrion] + itaconyl-CoA [mitochondrion] + phosphate [mitochondrion] + 1.2626e-05 prot_A0A1G4MG36 [cytoplasm] + 1.2626e-05 prot_A0A1G4MJ41 [cytoplasm] => ATP [mitochondrion] + CoA [mitochondrion] + itaconate [mitochondrion]. itaconate-CoA ligase (ADP-forming) (reversible) (No1), encoded by A0A1G4MJ41_LACFM and A0A1G4MG36_LACFM.
- (S)-malate [peroxisome] + NAD [peroxisome] + 1.5432e-05 prot_A0A1G4MAC3 [cytoplasm] => H+ [peroxisome] + NADH [peroxisome] + oxaloacetate [peroxisome]. malate dehydrogenase, peroxisomal (No1), encoded by A0A1G4MAC3_LACFM.
- H+ [peroxisome] + NADH [peroxisome] + oxaloacetate [peroxisome] + 6.101e-08 prot_A0A1G4MAC3 [cytoplasm] => (S)-malate [peroxisome] + NAD [peroxisome]. malate dehydrogenase, peroxisomal (reversible) (No1), encoded by A0A1G4MAC3_LACFM.

Genes: A0A1G4MFA4_LACFM, A0A1G4MC71_LACFM, A0A1G4MDK9_LACFM, A0A1G4MF16_LACFM, A0A1G4ME49_LACFM, A0A1G4MGT4_LACFM, A0A1G4MAY9_LACFM, A0A1G4MCK6_LACFM, A0A1G4MCM7_LACFM, A0A1G4M885_LACFM, A0A1G4M992_LACFM, A0A1G4MJZ1_LACFM, A0A1G4ME35_LACFM, A0A1G4MFD3_LACFM, A0A1G4MDN4_LACFM, A0A1G4MJ41_LACFM, A0A1G4MG36_LACFM, A0A1G4MAS0_LACFM, A0A1G4MAC3_LACFM, A0A1G4M9L8_LACFM, A0A1G4M9M1_LACFM, A0A1G4MKI1_LACFM, A0A1G4M705_LACFM, A0A1G4ME52_LACFM, A0A1G4MJS7_LACFM, A0A1G4M6X1_LACFM, A0A1G4MA09_LACFM, A0A1G4MBC6_LACFM